2-deoxy-D-ribose 1-phosphate degradation in Enterobacter genomosp. O

Class: Carbohydrate degradation. Proteins placed by automatic annotation (unreviewed entries).

Sub-pathway: D-glyceraldehyde 3-phosphate and acetaldehyde from 2-deoxy-alpha-D-ribose 1-phosphate
Step 2 of 2: deoxyribose-phosphate aldolase (EC 4.1.2.4). Genes: deoC (AWI28_03980, A0A0X4EDH1)
  2-deoxy-D-ribose 5-phosphate = D-glyceraldehyde 3-phosphate + acetaldehyde [RHEA:12821]
